One subsystem of EMBL GEMs Mizugakiibacter sediminis skMP5, a genome-scale metabolic model of Mizugakiibacter sediminis skMP5: 23 reactions and 21 genes.
The model file names no subsystems; reactions are grouped by the subsystem or pathway that their identifiers have in BiGG, VMH, KEGG or MetaCyc, so a group may be only a fragment of its pathway.

- L-Aspartate + GTP + IMP -> N6-(1,2-Dicarboxyethyl)-AMP + GDP + 2 H+ + Phosphate in the cytosol. Adenylosuccinate synthase (EC 6.3.4.4), encoded by WP_062535171.1.
- N6-(1,2-Dicarboxyethyl)-AMP <-> AMP + Fumarate in the cytosol. Adenylsuccinate lyase (EC 4.3.2.2), encoded by WP_062537027.1.
- (S)-2-[5-Amino-1-(5-phospho-D-ribosyl)imidazole-4-carboxamido]succinate <-> 5-Amino-1-(5-Phospho-D-ribosyl)imidazole-4-carboxamide + Fumarate in the cytosol. Adenylosuccinate lyase (EC 4.3.2.2), encoded by WP_062537027.1.
- 10-Formyltetrahydrofolate + 5-Amino-1-(5-Phospho-D-ribosyl)imidazole-4-carboxamide <-> 5-Formamido-1-(5-phospho-D-ribosyl)imidazole-4-carboxamide + 5,6,7,8-Tetrahydrofolate in the cytosol. Phosphoribosylaminoimidazolecarboxamide formyltransferase (EC 2.1.2.3), encoded by WP_062535364.1.
- H2O + IMP <-> 5-Formamido-1-(5-phospho-D-ribosyl)imidazole-4-carboxamide in the cytosol. IMP cyclohydrolase (EC 3.5.4.10), encoded by WP_062535364.1.
- 10-Formyltetrahydrofolate + N1-(5-Phospho-D-ribosyl)glycinamide <-> N2-Formyl-N1-(5-phospho-D-ribosyl)glycinamide + H+ + 5,6,7,8-Tetrahydrofolate in the cytosol. Phosphoribosylglycinamide formyltransferase (EC 2.1.2.2), encoded by WP_062537076.1.
- ATP + N2-Formyl-N1-(5-phospho-D-ribosyl)glycinamide + L-Glutamine + H2O -> ADP + 2-(Formamido)-N1-(5-phospho-D-ribosyl)acetamidine + L-Glutamate + H+ + Phosphate in the cytosol. Phosphoribosylformylglycinamidine synthase (EC 6.3.5.3), encoded by WP_062537681.1.
- ATP + 2-(Formamido)-N1-(5-phospho-D-ribosyl)acetamidine -> ADP + 5-amino-1-(5-phospho-D-ribosyl)imidazole + 2 H+ + Phosphate in the cytosol. Phosphoribosylaminoimidazole synthase (EC 6.3.3.1), encoded by WP_062537077.1.
- L-Aspartate + Carbamoyl phosphate -> N-Carbamoyl-L-aspartate + H+ + Phosphate in the cytosol. Aspartate carbamoyltransferase (EC 2.1.3.2), encoded by WP_062534680.1.
- (S)-Dihydroorotate + H2O <-> N-Carbamoyl-L-aspartate + H+ in the cytosol. Dihydroorotase (EC 3.5.2.3), encoded by WP_062536018.1.
- ATP + L-Glutamine + H2O + UTP -> ADP + CTP + L-Glutamate + 2 H+ + Phosphate in the cytosol. CTP synthase (glutamine) (EC 6.3.4.2), encoded by WP_062537000.1.
- (S)-Dihydroorotate + Ubiquinone-8 -> Orotate + Ubiquinol-8 in the cytosol. Dihydoorotic acid dehydrogenase (quinone8), encoded by WP_062537919.1.
- Orotidine 5'-phosphate + Diphosphate <-> Orotate + 5-Phospho-alpha-D-ribose 1-diphosphate in the cytosol. Orotate phosphoribosyltransferase (EC 2.4.2.10), encoded by WP_062533946.1.
- L-Glutamine + H2O + 5-Phospho-alpha-D-ribose 1-diphosphate -> L-Glutamate + Diphosphate + 5-Phospho-beta-D-ribosylamine in the cytosol. Glutamine phosphoribosyldiphosphate amidotransferase (EC 2.4.2.14), encoded by WP_062535736.1.
- ATP + Glycine + 5-Phospho-beta-D-ribosylamine <-> ADP + N1-(5-Phospho-D-ribosyl)glycinamide + H+ + Phosphate in the cytosol. Phosphoribosylglycinamide synthase (EC 6.3.4.13), encoded by WP_062535816.1.
- ATP + Formate + N1-(5-Phospho-D-ribosyl)glycinamide -> ADP + N2-Formyl-N1-(5-phospho-D-ribosyl)glycinamide + H+ + Phosphate in the cytosol. GAR transformylase-T (EC 2.1.2.-), encoded by WP_062537044.1.
- (S)-Dihydroorotate + Menaquinone 8 -> Menaquinol 8 + Orotate in the cytosol. Dihydroorotic acid (menaquinone-8), encoded by WP_062537919.1.
- (S)-Dihydroorotate + O2 -> Hydrogen peroxide + Orotate in the cytosol. Dihydoorotic acid dehydrogenase  irreversible (EC 1.3.99.11), encoded by WP_062537919.1.
- H2O + IMP + NAD+ -> H+ + NADH + Xanthosine 5'-phosphate in the cytosol. IMP dehydrogenase (EC 1.1.1.205), encoded by WP_062537520.1 or WP_062537816.1.
- ATP + Ammonium + Xanthosine 5'-phosphate -> AMP + GMP + 2 H+ + Diphosphate in the cytosol. GMP synthase (EC 6.3.5.2), encoded by WP_062534218.1 or WP_062535784.1.
- ATP + L-Glutamine + H2O + Xanthosine 5'-phosphate -> AMP + L-Glutamate + GMP + 2 H+ + Diphosphate in the cytosol. GMP synthase (EC 6.3.5.2), encoded by WP_062534218.1 or WP_062535784.1 or WP_062537519.1.
- H+ + Orotidine 5'-phosphate -> CO2 + UMP in the cytosol. Orotidine-5'-phosphate decarboxylase (EC 4.1.1.23), encoded by WP_062537695.1.
- 5-amino-1-(5-phospho-D-ribosyl)imidazole-4-carboxylate + L-Aspartate + ATP -> (S)-2-[5-Amino-1-(5-phospho-D-ribosyl)imidazole-4-carboxamido]succinate + ADP + H+ + Phosphate in the cytosol. Phosphoribosylaminoimidazolesuccinocarboxamide synthase (EC 6.3.2.6), encoded by WP_062537370.1.

Subsystem: Purine and Pyrimidine Biosynthesis